Viral life cycle - HIV-1 - Klebsiella terrigena
KEGG pathway rtg03250
Organism: Klebsiella terrigena (Prokaryotes > Bacteria > Enterobacteria > Klebsiella)
Projected from a reference pathway through KEGG orthologs, so not all of it need apply to this organism.
Class: Genetic Information Processing > Information processing in viruses

Genes
- ppiA (NCTC13098_00469): Peptidyl-prolyl cis-trans isomerase [K03767; EC 5.2.1.8]
